Glycine, serine and threonine metabolism - Columba livia (rock pigeon)
KEGG pathway clv00260
Organism: Columba livia (rock pigeon) (Eukaryotes > Animals > Birds > other Neoaves)
The steps and any description are KEGG's general ones. This genome's genes are matched to them by orthology.
Class: Metabolism > Amino acid metabolism

Serine is derived from 3-phospho-D-glycerate, an intermediate of glycolysis, and glycine is derived from serine. Threonine is an essential amino acid, which animals cannot synthesize. In bacteria and plants, threonine is derived from aspartate.

Serine biosynthesis, glycerate-3P => serine (module M00020, complete in this genome)
(1) 3-Phospho-D-glycerate <=> 3-Phosphonooxypyruvate. 3-Phospho-D-glycerate + NAD+ <=> 3-Phosphonooxypyruvate + NADH + H+ (R01513, EC 1.1.1.95). Catalysed by D-3-phosphoglycerate dehydrogenase / 2-oxoglutarate reductase: PHGDH (102096230).
(2) 3-Phosphonooxypyruvate <=> O-Phospho-L-serine. O-Phospho-L-serine + 2-Oxoglutarate <=> 3-Phosphonooxypyruvate + L-Glutamate (R04173, EC 2.6.1.52). Catalysed by phosphoserine aminotransferase: PSAT1 (102085805).
(3) O-Phospho-L-serine => L-Serine. O-Phospho-L-serine + H2O <=> L-Serine + Orthophosphate (R00582, EC 3.1.3.3). Catalysed by phosphoserine phosphatase: PSPH (102085080).

Betaine biosynthesis, choline => betaine (module M00555, complete in this genome)
(1) Choline => Betaine aldehyde. Choline + Acceptor <=> Betaine aldehyde + Reduced acceptor (R01025, EC 1.1.99.1). Catalysed by choline dehydrogenase: CHDH (102089905).
(2) Betaine aldehyde => Betaine. Betaine aldehyde + NAD+ + H2O <=> Betaine + NADH + 2 H+ (R02565, EC 1.2.1.8). Catalysed by aldehyde dehydrogenase family 7 member A1: ALDH7A1 (102091436). Alternatively: Betaine aldehyde + NADP+ + H2O <=> Betaine + NADPH + 2 H+ (R02566, EC 1.2.1.8). Catalysed by aldehyde dehydrogenase family 7 member A1: ALDH7A1.

Glycine cleavage system (module M00621, complete in this genome)
(1) Glycine + Lipoylprotein <=> [Protein]-S8-aminomethyldihydrolipoyllysine + CO2 (R03425, EC 1.4.4.2). Catalysed by glycine cleavage system P protein (glycine dehydrogenase): GLDC (102093548).
(2) [Protein]-S8-aminomethyldihydrolipoyllysine + Tetrahydrofolate <=> Dihydrolipoylprotein + 5,10-Methylenetetrahydrofolate + Ammonia (R04125, EC 2.1.2.10). Catalysed by glycine cleavage system T protein (aminomethyltransferase): AMT (102097349).
(3) Dihydrolipoylprotein => Lipoylprotein. Dihydrolipoylprotein + NAD+ <=> Lipoylprotein + NADH + H+ (R03815, EC 1.8.1.4). Catalysed by dihydrolipoyl dehydrogenase: DLD (102096110).
(4) From the substrate of step 2: Glycine + Tetrahydrofolate => Ammonia + 5,10-Methylenetetrahydrofolate. Glycine + Tetrahydrofolate + NAD+ <=> 5,10-Methylenetetrahydrofolate + Ammonia + CO2 + NADH + H+ (R01221, EC 1.4.1.27). Catalysed by glycine cleavage system P protein (glycine dehydrogenase): GLDC; dihydrolipoyl dehydrogenase: DLD; glycine cleavage system T protein (aminomethyltransferase): AMT; glycine cleavage system H protein: GCSH (102096548).

Betaine metabolism, animals, betaine => glycine (module M00974, complete in this genome)
(1) Betaine => N,N-Dimethylglycine. Betaine + L-Homocysteine <=> N,N-Dimethylglycine + L-Methionine (R02821, EC 2.1.1.5). Catalysed by betaine-homocysteine S-methyltransferase: 102097034.
(2) N,N-Dimethylglycine => Sarcosine. N,N-Dimethylglycine + Tetrahydrofolate + Electron-transferring flavoprotein <=> Sarcosine + 5,10-Methylenetetrahydrofolate + Reduced electron-transferring flavoprotein (R01565, EC 1.5.8.4). Catalysed by dimethylglycine dehydrogenase: DMGDH (102091750).
(3) Sarcosine => Glycine. Sarcosine + Tetrahydrofolate + Electron-transferring flavoprotein <=> Glycine + 5,10-Methylenetetrahydrofolate + Reduced electron-transferring flavoprotein (R00611, EC 1.5.8.3). Catalysed by sarcosine dehydrogenase: SARDH (102089708).

Cysteine biosynthesis, homocysteine + serine => cysteine (module M00338, complete in this genome)
(1) L-Serine + L-Homocysteine => L-Cystathionine. L-Serine + L-Homocysteine <=> L-Cystathionine + H2O (R01290, EC 4.2.1.22). Catalysed by cystathionine beta-synthase: 102084955, 102086099.
(2) L-Cystathionine <=> L-Cysteine. L-Cystathionine + H2O <=> L-Cysteine + Ammonia + 2-Oxobutanoate (R01001, EC 4.4.1.1). Catalysed by cystathionine gamma-lyase: CTH (102092517).

Creatine pathway (module M00047, complete in this genome)
(1) L-Arginine => Guanidinoacetate. L-Arginine + Glycine <=> L-Ornithine + Guanidinoacetate (R00565, EC 2.1.4.1). Catalysed by glycine amidinotransferase: GATM (102083453).
(2) Guanidinoacetate => Creatine. S-Adenosyl-L-methionine + Guanidinoacetate <=> S-Adenosyl-L-homocysteine + Creatine (R01883, EC 2.1.1.2). Catalysed by guanidinoacetate N-methyltransferase: GAMT (102093632).
(3) Creatine => Phosphocreatine. ATP + Creatine <=> ADP + Phosphocreatine (R01881, EC 2.7.3.2). Catalysed by creatine kinase: CKB (102083620), 102084371, CKMT2 (102092253); creatine kinase M-type: 102085778.
(4) Phosphocreatine => Creatinine. Phosphocreatine <=> Creatinine + Orthophosphate (R07420). Non-enzymatic.

Betaine degradation, bacteria, betaine => pyruvate (module M00975, partly present)
(1) Betaine => N,N-Dimethylglycine. Reaction R13016. No gene is listed for this step.
(2) N,N-Dimethylglycine => Sarcosine. Reaction R01565 (DMGDH), as in step 2 of module M00974.
(3) Sarcosine => Glycine. Sarcosine + H2O + Oxygen <=> Glycine + Formaldehyde + Hydrogen peroxide (R00610, EC 1.5.3.1). Catalysed by sarcosine oxidase / L-pipecolate oxidase: PIPOX (102092096).
(4) Glycine <=> L-Serine. 5,10-Methylenetetrahydrofolate + Glycine + H2O <=> Tetrahydrofolate + L-Serine (R00945, EC 2.1.2.1). Catalysed by glycine hydroxymethyltransferase: SHMT2 (102084498), SHMT1 (102097870).
(5) L-Serine => Pyruvate. L-Serine <=> Pyruvate + Ammonia (R00220, EC 4.3.1.17, 4.3.1.19). Catalysed by threonine dehydratase: 102097055; L-serine/L-threonine ammonia-lyase: SDSL (102085605).

Further reactions
* L-Threonine <=> Glycine. L-Threonine <=> Glycine + Acetaldehyde (R00751, EC 4.1.2.48). Catalysed by threonine aldolase: 106145842.
* Glycine => Glyoxylate. Glycine + H2O + Oxygen <=> Glyoxylate + Ammonia + Hydrogen peroxide (R00366, EC 1.4.3.3). Catalysed by D-amino-acid oxidase: DAO (102098809).
* Glycine <=> Sarcosine. S-Adenosyl-L-methionine + Glycine <=> S-Adenosyl-L-homocysteine + Sarcosine (R00367, EC 2.1.1.20). Catalysed by glycine N-methyltransferase: GNMT (102096572).
* Glycine <=> L-2-Amino-3-oxobutanoic acid. Acetyl-CoA + Glycine <=> CoA + L-2-Amino-3-oxobutanoic acid (R00371, EC 2.3.1.29). Catalysed by glycine C-acetyltransferase: GCAT (102094565).
* Aminoacetone => Methylglyoxal. Aminoacetone + H2O + Oxygen <=> Methylglyoxal + Ammonia + Hydrogen peroxide (R02529, EC 1.4.3.21, 1.4.3.4). Catalysed by monoamine oxidase: 102088179, 102088495; primary-amine oxidase: 102088654, 102095916.
* Glycine <=> Glyoxylate. Glycine + 2-Oxoglutarate <=> Glyoxylate + L-Glutamate (R00372, EC 2.6.1.44). Catalysed by alanine-glyoxylate transaminase / (R)-3-amino-2-methylpropionate-pyruvate transaminase: AGXT2 (102087277); alanine-glyoxylate transaminase / serine-glyoxylate transaminase / serine-pyruvate transaminase: AGXT (102084145).
* Glycine => 5-Aminolevulinate. Succinyl-CoA + Glycine <=> 5-Aminolevulinate + CoA + CO2 (R00830, EC 2.3.1.37). Catalysed by 5-aminolevulinate synthase: ALAS1 (102093270).
* Glycine <=> L-Allothreonine. L-Allothreonine <=> Glycine + Acetaldehyde (R06171, EC 4.1.2.48). Catalysed by threonine aldolase: 106145842.
* L-Threonine => 2-Oxobutanoate. L-Threonine <=> 2-Oxobutanoate + Ammonia (R00996, EC 4.3.1.19). Catalysed by threonine dehydratase: 102097055; L-serine/L-threonine ammonia-lyase: SDSL.
* L-Threonine => L-2-Amino-3-oxobutanoic acid. L-Threonine + NAD+ <=> L-2-Amino-3-oxobutanoic acid + NADH + H+ (R01465, EC 1.1.1.103). Catalysed by threonine 3-dehydrogenase: 102092479.
* L-Serine <=> Hydroxypyruvate. L-Serine + Pyruvate <=> Hydroxypyruvate + L-Alanine (R00585, EC 2.6.1.51). Catalysed by alanine-glyoxylate transaminase / serine-glyoxylate transaminase / serine-pyruvate transaminase: AGXT.
* L-Serine <=> Glycine. L-Serine + Glyoxylate <=> Hydroxypyruvate + Glycine (R00588, EC 2.6.1.45). Catalysed by alanine-glyoxylate transaminase / serine-glyoxylate transaminase / serine-pyruvate transaminase: AGXT.
* L-Serine <=> D-Serine (R00589, EC 5.1.1.18). Catalysed by serine racemase: SRR (102089987).
* D-Serine <=> Pyruvate. D-Serine <=> Pyruvate + Ammonia (R00221, EC 4.3.1.18). Catalysed by D-serine ammonia-lyase: 102098018.
* L-Serine => L-Cysteine. L-Serine + Hydrogen sulfide <=> L-Cysteine + H2O (R00891, EC 4.2.1.22). Catalysed by cystathionine beta-synthase: 102084955, 102086099.
* D-Glycerate <=> Hydroxypyruvate. D-Glycerate + NAD+ <=> Hydroxypyruvate + NADH + H+ (R01388, EC 1.1.1.81). Catalysed by glyoxylate/hydroxypyruvate reductase: GRHPR (102096371).
* D-Glycerate <=> Hydroxypyruvate. D-Glycerate + NADP+ <=> Hydroxypyruvate + NADPH + H+ (R01392, EC 1.1.1.79, 1.1.1.81). Catalysed by glyoxylate/hydroxypyruvate reductase: GRHPR.
* D-Glycerate => 2-Phospho-D-glycerate. D-Glycerate + ATP <=> 2-Phospho-D-glycerate + ADP (R08572, EC 2.7.1.165). Catalysed by glycerate 2-kinase: GLYCTK (102093452).
* 2-Phospho-D-glycerate <=> 3-Phospho-D-glycerate (R01518, EC 5.4.2.11). Catalysed by 2,3-bisphosphoglycerate-dependent phosphoglycerate mutase: PGAM1 (102091139); bisphosphoglycerate/phosphoglycerate mutase: BPGM (102089457).

Compounds on the reference map, across all species
CO2; Ammonia; Pyruvate; Glycine; Glyoxylate; L-Aspartate; L-Serine; L-Tryptophan; L-Cysteine; Tetrahydrofolate; 2-Oxobutanoate; Choline; 5,10-Methylenetetrahydrofolate; Hydroxypyruvate; L-Threonine; 3-Phospho-D-glycerate; Sarcosine; D-Glycerate; L-Homoserine; Creatine; 5-Aminolevulinate; L-Aspartate 4-semialdehyde; Methylglyoxal; Betaine aldehyde; Guanidinoacetate; 2-Phospho-D-glycerate; Betaine; D-Serine; 1,3-Diaminopropane; O-Phospho-L-serine; N,N-Dimethylglycine; O-Phospho-L-homoserine; [Protein]-S8-aminomethyldihydrolipoyllysine; Aminoacetone; Lipoylprotein; L-Cystathionine; Phosphatidylserine; Dihydrolipoylprotein; 4-Phospho-L-aspartate; (R)-1-Aminopropan-2-ol; 3-Phosphonooxypyruvate; L-2,4-Diaminobutanoate; L-2-Amino-3-oxobutanoic acid; L-Allothreonine; Ectoine; N(gamma)-Acetyldiaminobutyrate; 5-Hydroxyectoine; N(alpha)-Acetyl-L-2,4-diaminobutyrate

Modules complete in this genome
* Serine biosynthesis, glycerate-3P => serine (M00020)
* Cysteine biosynthesis, homocysteine + serine => cysteine (M00338)
* Creatine pathway (M00047)
* Betaine biosynthesis, choline => betaine (M00555)
* Glycine cleavage system (M00621)
* Betaine metabolism, animals, betaine => glycine (M00974)

Related pathways
* Glycolysis / Gluconeogenesis; Citrate cycle (TCA cycle); Purine metabolism; Alanine, aspartate and glutamate metabolism; Cysteine and methionine metabolism; Valine, leucine and isoleucine biosynthesis; Arginine and proline metabolism; D-Amino acid metabolism; Glycerophospholipid metabolism; Sphingolipid metabolism; Pyruvate metabolism; Glyoxylate and dicarboxylate metabolism; Propanoate metabolism; Porphyrin metabolism; Sulfur metabolism
